Organism: Cellulosilyticum lentocellum DSM 5427. Proteins placed by automatic annotation (unreviewed entries).

Sub-pathway: D-ribose 5-phosphate from beta-D-ribopyranose
Step 2 of 2: ribokinase (EC 2.7.1.15). Genes: rbsK (Clole_1317, F2JHE5)
  D-ribose + ATP = D-ribose 5-phosphate + ADP + H(+) [RHEA:13697]

Pathway: D-ribose degradation (carbohydrate metabolism) in Cellulosilyticum lentocellum DSM 5427.
